Flagellar assembly - Candidatus Nitrotoga arctica
KEGG pathway narc02040
Organism: Candidatus Nitrotoga arctica (Prokaryotes > Bacteria > Betaproteobacteria > Nitrotoga)
Projected from a reference pathway through KEGG orthologs, so not all of it need apply to this organism.
Class: Cellular Processes > Cell motility

## Genes
fliE (NTG6680_1416): Flagellar hook-basal body complex protein FliE [K02408]
fliF (NTG6680_1415): flagellar basal-body MS-ring and collar protein [K02409]
fliG (NTG6680_1414): flagellar motor switch protein FliG [K02410]
NTG6680_1413: Flagellar assembly protein FliH [K02411]
fliI (NTG6680_1412): flagellum-specific ATP synthase FliI [K02412; EC 7.4.2.8]
NTG6680_1411: Flagellar protein fliJ [K02413]
NTG6680_1410: Flagellar hook-length control protein fliK [K02414]
FliL (NTG6680_1409): Flagellar protein FliL [K02415]
fliM (NTG6680_1408): flagellar motor switch protein FliM [K02416]
fliN (NTG6680_1407): flagellar motor switch protein FliN [K02417]
NTG6680_1406: Flagellar biosynthesis protein fliO [K02418]
fliP (NTG6680_1405): flagellar biosynthesis protein FliP [K02419]
fliQ (NTG6680_1404): flagellar biosynthesis protein FliQ [K02420]
fliR (NTG6680_1403): flagellar biosynthesis protein FliR [K02421]
flhA (NTG6680_1317): flagellar biosynthesis protein FlhA [K02400]
flhB (NTG6680_1318): flagellar biosynthesis protein FlhB [K02401]
NTG6680_1757: Flagellar basal-body P-ring formation protein flgA [K02386]
flgB (NTG6680_1375): flagellar basal-body rod protein FlgB [K02387]
flgC (NTG6680_1376): flagellar basal-body rod protein FlgC [K02388]
flgD (NTG6680_1377): flagellar biosynthesis, initiation of hook assembly [K02389]
flgE (NTG6680_1378): flagellar hook protein FlgE [K02390]
flgF (NTG6680_1379): flagellar basal-body rod protein FlgF [K02391]
flgG (NTG6680_1380): flagellar basal-body rod protein FlgG [K02392]
flgH (NTG6680_1381): flagellar L-ring protein [K02393]
flgI (NTG6680_1382): flagellar P-ring protein [K02394]
flgJ (NTG6680_1383): putative peptidoglycan hydrolase FlgJ [K02395]
NTG6680_1384: Flagellar hook-associated protein flgK [K02396]
NTG6680_1385: Flagellar hook-associated protein flgL [K02397]
fla (NTG6680_1425): Flagellin [K02406]
NTG6680_1423: Flagellar hook-associated protein fliD [K02407]
fliS (NTG6680_1422): Flagellin-specific chaperone FliS [K02422]
NTG6680_1421: Flagellar protein FliT [K02423]
NTG6680_1313: Flagellar motor rotation protein MotA [K02556]
motA (NTG6680_2337): motility protein A [K02556]
NTG6680_1312: Flagellar motor rotation protein MotB [K02557]
motB (NTG6680_2336): motility protein B [K02557]
NTG6680_1756: Negative regulator of flagellin synthesis flgM [K02398]
NTG6680_1755: Flagellar biosynthesis protein flgN [K02399]
rpoD (NTG6680_0445): RNA polymerase, sigma 70 (sigma D) factor [K03086]
flhD (NTG6680_2339): DNA-binding transcriptional dual regulator FlhD [K02403]
flhC (NTG6680_2338): DNA-binding transcriptional dual regulator FlhC [K02402]
rpoN (NTG6680_3137): RNA polymerase, sigma 54 (sigma N) factor [K03092]
fliA (NTG6680_1314): RNA polymerase sigma factor FliA [K02405]
